A KEGG organism pathway
Organism: Fuerstiella marisgermanici (Prokaryotes > Bacteria > Planctomycetota > Fuerstiella)
The steps and any description are KEGG's general ones. This genome's genes are matched to them by orthology.

Reactions:
Isopenicillin N <=> Penicillin N (R04147, EC 5.1.1.17). Catalysed by isopenicillin-N epimerase: cefD (Fuma_05761).
Cephalosporin C => Deacetylcephalosporin C. Cephalosporin C + H2O <=> Deacetylcephalosporin C + Acetate (R03062, EC 3.1.1.41). Catalysed by cephalosporin-C deacetylase: axe7A (Fuma_05337).

This pathway is Penicillin and cephalosporin biosynthesis - Fuerstiella marisgermanici.
KEGG pathway fmr00311
Class: Metabolism > Biosynthesis of other secondary metabolites
